MapMan bin: Cell cycle organisation > cell cycle control > cyclin-dependent regulation > cyclin-dependent protein kinase complex > catalytic component CDKA
Species: Magnolia biondii
Database: MapMan bin assignment (PLAZA 5.0)
Identifier: 13.1.1.2.1
Parent bin: Cell cycle organisation > cell cycle control > cyclin-dependent regulation > cyclin-dependent protein kinase complex

Genes assigned to this bin (2):
- MBI05_g13423_MAGBIO
- MBI14_g11680_MAGBIO
